Organism: Aquirhabdus parva HYN0046, genome GCF_003351745.1 (Gammaproteobacteria); 5 of 8 orthologous groups of one pathway present.

- PdxB, 4-phosphoerythronate dehydrogenase (COG1052; EC 1.1.1.290): HYN46_RS03715 (WP_114898153.1, 333 aa)
  4-phospho-D-erythronate + NAD(+) = (R)-3-hydroxy-2-oxo-4-phosphooxybutanoate + NADH + H(+)
- dxs, Deoxyxylulose-5-phosphate synthase (COG1154; EC 2.2.1.7): HYN46_RS12600 (WP_114899702.1, 642 aa)
  D-glyceraldehyde 3-phosphate + pyruvate + H(+) = 1-deoxy-D-xylulose 5-phosphate + CO2
- pdxA, 4-hydroxy-L-threonine phosphate dehydrogenase PdxA (COG1995; EC 1.1.1.262): HYN46_RS02290 (WP_114900532.1, 328 aa)
  4-(phosphooxy)-L-threonine + NAD(+) = 3-amino-2-oxopropyl phosphate + CO2 + NADH
- pdxJ, Pyridoxine 5'-phosphate synthase PdxJ (COG0854; EC 2.6.99.2): HYN46_RS07785 (WP_114898852.1, 246 aa)
  3-amino-2-oxopropyl phosphate + 1-deoxy-D-xylulose 5-phosphate = pyridoxine 5'-phosphate + phosphate + 2 H2O + H(+)
- pdxH, Pyridoxine/pyridoxamine 5'-phosphate oxidase (COG0259; EC 1.4.3.5): HYN46_RS11840 (WP_114899578.1, 231 aa)
  (1) pyridoxamine 5'-phosphate + O2 + H2O = pyridoxal 5'-phosphate + H2O2 + NH4(+). (2) pyridoxine 5'-phosphate + O2 = pyridoxal 5'-phosphate + H2O2
Not found in this genome: pdxK (COG2240), SNZ1 (COG0214), SNZ2 (COG0311)

Pathway or system: Pyridoxal phosphate biosynthesis.
